L-tryptophan degradation via kynurenine pathway in Maylandia zebra

Class: Amino-acid degradation. Proteins placed by automatic annotation (unreviewed entries).

Sub-pathway: L-kynurenine from L-tryptophan
Step 1 of 2: tryptophan 2,3-dioxygenase (EC 1.13.11.11). Genes: TDO2 (A0A3P9AVR1)
  L-tryptophan + O2 = N-formyl-L-kynurenine [RHEA:24536]
Step 2 of 2: arylformamidase (EC 3.5.1.9). Genes: AFMID (A0A3P9BLK0)
  N-formyl-L-kynurenine + H2O = L-kynurenine + formate + H(+) [RHEA:13009]
